Type III secretion system in Sulfobacillus acidophilus TPY

Genome GCA_000219855.1 (Clostridia); 4 of 37 orthologous groups present.

- MltE, Lytic murein transglycosylase or regulatory protein (may contain LysM/invasin domain), includes type III secretion system proteins IagB/IpgF/YsaH (COG0741): TPY_1061 (AEJ39251.1, 144 aa), TPY_2373 (AEJ40533.1, 178 aa), TPY_3681 (AEJ41833.1, 463 aa)
- SctL, Flagellar biosynthesis/Type III secretion system stator protein FliH/YscL/OrgB/HrpE, SctL family (COG1317): TPY_2399 (AEJ40559.1, 227 aa)
- SctN, Flagellar biosynthesis/Type III secretion system ATPase FliI/YscN/InvC/EscN, SctN family (COG1157): TPY_2398 (AEJ40558.1, 440 aa)
- SctQ, Flagellar biosynthesis/Type III secretion system protein FliN/YscQ/SpaO/HrcQ, SctQ family (COG1886): TPY_2370 (AEJ40530.1, 141 aa), TPY_2480 (AEJ40640.1, 154 aa)
Not found in this genome: FlgN (COG3418), LcrH (COG6021), LcrQ (COG6030), SctA (COG6009), SctB (COG6010), SctD (COG6011), SctE (COG5613), SctF (COG6012), SctG (COG3126), SctI (COG6013), SctJ (COG4669), SctK (COG6014), SctO (COG6015), SctP (COG6016), SctR (COG4790), SctS (COG4794), SctT (COG4791), SctU (COG4792), SctV (COG4789), SctW (COG6017), SycN (COG6023), TyeA (COG6024), YlqH (COG2257), YopE (COG6025), YopH (COG5599), YopM (COG4886), YopP (COG6026), YopR (COG6028), YopT (COG6029), YscB (COG6020), YscE (COG6019), YscG (COG6018), YscX (COG6022)
